Methylglyoxal degradation in Halothiobacillus diazotrophicus

Class: Secondary metabolite metabolism. Proteins placed by automatic annotation (unreviewed entries).

Sub-pathway: (R)-lactate from methylglyoxal
Step 1 of 2: lactoylglutathione lyase (EC 4.4.1.5). Genes: A9404_02930 (A0A191ZF28)
  (R)-S-lactoylglutathione = methylglyoxal + glutathione [RHEA:19069]
Step 2 of 2: hydroxyacylglutathione hydrolase (EC 3.1.2.6). Genes: gloB (A9404_03730, A0A191ZK96)
  an S-(2-hydroxyacyl)glutathione + H2O = a 2-hydroxy carboxylate + glutathione + H(+) [RHEA:21864]
